EMBL GEMs Lewinella cohaerens DSM 23179: Fatty Acid Metabolism
Organism: Lewinella cohaerens DSM 23179
3 reactions and 1 gene.
The model file names no subsystems; reactions are grouped by the subsystem or pathway that their identifiers have in BiGG, VMH, KEGG or MetaCyc, so a group may be only a fragment of its pathway.

1. FAS200
   3 H+ + Malonyl-CoA + 2 Nicotinamide adenine dinucleotide phosphate - reduced + Octadecanoate (n-C18:0) => CO2 + Coenzyme A + H2O + 2 Nicotinamide adenine dinucleotide phosphate + Arachidic acid  (cytosol)

2. PLCD
   H2O + Phosphatidyl 1D myo inositol => 1,2-Diacyl-sn-glycerol (dihexadecanoyl, n-C16:0) + H+ + 1D-myo-Inositol 1-phosphate  (cytosol)
   Genes: WP_020538611.1

3. PLIPA1E160, EC 3.1.1.32
   H2O + Phosphatidylethanolamine (dihexadecanoyl, n-C16:0) => 2-Acyl-sn-glycero-3-phosphoethanolamine (n-C16:0) + H+ + Hexadecanoate (n-C16:0)  (cytosol)